soybean saponin I biosynthesis

Organism: Manihot esculenta
Source: CassavaCyc table of unknown date (computationally predicted pathway/genome database)

Identifier: PWY-5203
Pathway class: Triterpenoid Biosynthesis
Linked pathways: (3S)-2,3-epoxy-2,3-dihydrosqualene -> α-amyrin biosynthesis -> lupeol biosynthesis -> epoxysqualene biosynthesis
Evidence in the reference record: computational

Summary (from the reference record of this pathway):
General background: Saponins are glycosides of triterpenoid (this pathway) or steroidal aglycones (plant sterol biosynthesis) with a varying number of sugar side chains. Saponins are especially enriched in plant epidermal cells forming a protective surfactant that forms a soapy froth when mixed with water [PMID 12188349]. Found among a wide variety of plants legumes constitute a major source of saponins [PMID 12644640]. The saponins isolated from soybean and other legumes, also referred to as soyasaponins, are derived from triterpenoid aglycones such as soyasapogenol A, B, E, medicagenic acid, hederagenin and bayogenin which have been identified through metabolic profiling [PMID 11830145]. Saponins possess a number of biological activities that have been intensively investigated over the last few decades. Extracts of plants rich on saponins have been demonstrated to have allelopathic, antiflammatory, hemolytic, cholesterol lowering [PMID 10540988] and anticancer properties [PMID 15134504] but are also known to reduce the digestibility in ruminants [PMID 8726748] [PMID 10552705] and to be generally toxic to cold blooded animals and insects. The diversity in conjugation of saponins increases the biological activity of those compounds compared to their aglycone (sapogenin) complements [PMID 11344312]. In addition, saponin has been successfully tested as a cleaning agent for remediation of heavy metal contaminated soils [PMID 12365835]. However, the physiological significance of saponins in plants remains poorly understood and requires further research. About the pathway: The first committed step in the biosynthesis of triterpenoid saponins is the cyclization of 2,3-oxidosqualene, a common intermediate in the biosynthesis of terpenoids that marks both a branching point for phytosterols and triterpenoid biosyntheses [PMID 11510484] and primary (sterols) and secondary (triterpenoids) metabolism [PMID 9746369]. The reaction is carried out by a specific oxidosqualene cyclase (OSC), i.e. β-amyrin synthase (bAS) that catalyzes the formation of β-amyrin and is inducible upon treatment with methyljasmonate [PMID 12721381]. β-amyrin is the central compound that represents another branch point in the saponin biosynthesis and can be converted into at least five different triterpenoid aglycones in legumes [PMID 12492844].The cyclization of 2,3-oxidosqualene can generate more than 80 different skeleton types leading to tetra- and pentacyclic compounds via multiple (8-10) asymmetric centres in one single enzymatic step [PMID 14751299]. That clearly indicates the high stereospecificity of the enzyme involved in a series of intermediate reactions which mechanism has been thoroughly investigated [PMID 9746369]. The further decoration of β-amyrin towards the synthesis of soyasaponins involves hydroxylation and glycosylation reactions. In analogy to a series of similar oxidative reactions involved in the biosynthesis of brassinosteroids (brassinosteroid biosynthesis I, brassinosteroid biosynthesis II) the involvement of cytochrome P450 dependent monooxygenases have been expected for the formation of soysaponin [PMID 12644640] [PMID 14751299]. Just recently the characterization of a 24-hydroxylase being able to hydroxylate both β-amyrin to form olean-12-ene-3beta,24-diol and sophoradiol to generate soyasapogenol B has been reported [PMID 16478469]. The other steps of the pathway (C-22-hydroxylation) leading to soyasapogenol and/or relevant intermediates are also anticipated to be carried out by cytochrome P450's. The remaining reaction of the pathway concerns the attachment of glucuronic acid to the sapogenin leading to the formation of soyasapogenol B-3-O-β-glucuronide, the first step in a series of glycosylations that have not yet been experimentally distinguished. The catalyzing enzyme UDP-glucuronic acid:soyasapogenol glucuronosyltransferase (UGASGT) has been isolated from Glycine max and remains so far the only characterized glycosylation enzyme in the saponin biosynthesis [PMID 12172845].

Reactions in order:
1. (3S)-2,3-epoxy-2,3-dihydrosqualene => β-amyrin (EC 5.4.99.39; RXN-7570)
   enzyme: "β-amyrin synthase", encoded by Manes.04G106300, Manes.06G178100, Manes.14G006800, Manes.17G070900
2. β-amyrin + a reduced two electron carrier + dioxygen => 24-hydroxy-β-amyrin + an oxidized electron carrier + H2O (EC 1.14.99.43; RXN-8082)
   enzyme: "β-amyrin-hydroxylase", encoded by Manes.08G046900
3. H+ + 24-hydroxy-β-amyrin + NADPH + dioxygen => soyasapogenol B + NADP+ + H2O (EC 1.14.13; RXN-8085)
   no enzyme is linked to this step in the database
4. H+ + β-amyrin + NADPH + dioxygen => sophoradiol + NADP+ + H2O (EC 1.14.13; RXN-8083)
   no enzyme is linked to this step in the database
   follows step 1
5. sophoradiol + a reduced two electron carrier + dioxygen => soyasapogenol B + an oxidized electron carrier + H2O (EC 1.14.99.43; RXN-8084)
   enzyme: sophoradiol 24-hydroxylase, encoded by Manes.08G046900
6. UDP-α-D-glucuronate + soyasapogenol B => H+ + UDP + soyasapogenol B-3-O-β-glucuronide (EC 2.4.1.262; RXN-8086)
   no enzyme is linked to this step in the database
   follows step 3
7. UDP-α-D-galactose + soyasapogenol B-3-O-β-glucuronide => H+ + UDP + soyasaponin III (EC 2.4.1.272; RXN-12319)
   no enzyme is linked to this step in the database
8. UDP-β-L-rhamnose + soyasaponin III => H+ + UDP + soyasaponin I (EC 2.4.1.273; RXN-12320)
   enzyme: soyasaponin III rhamnosyltransferase, encoded by Manes.01G253800, Manes.04G116000, Manes.05G031400, Manes.07G041600, Manes.12G125200, Manes.13G101100, Manes.13G101200, Manes.13G101300, Manes.18G056200

Genes (14): Manes.04G106300, Manes.06G178100, Manes.14G006800, Manes.17G070900, Manes.08G046900, Manes.01G253800, Manes.04G116000, Manes.05G031400, Manes.07G041600, Manes.12G125200, Manes.13G101100, Manes.13G101200, Manes.13G101300, Manes.18G056200
